Organism: Mus musculus (translated from human by orthology)

Regulation collected from pathway and interaction resources:
- Signalling regulators without a cited paper, each activates [this gene product]: Trib3 [Wang]

Target: Znf319
Identifier: Q9ERR8
Protein name: Zinc finger protein 319